Purine metabolism - Ornithorhynchus anatinus (platypus)
KEGG pathway oaa00230
Organism: Ornithorhynchus anatinus (platypus) (Eukaryotes > Animals > Mammals > Monotremata)
Derived from the reference map by orthology, which does not show that the pathway is active here.
Class: Metabolism > Nucleotide metabolism

De novo purine biosynthesis, PRPP + glutamine => IMP (module M00048, complete in this genome)
(1) 5-Phospho-alpha-D-ribose 1-diphosphate + L-Glutamine => 5-Phosphoribosylamine. 5-Phosphoribosylamine + Diphosphate + L-Glutamate <=> L-Glutamine + 5-Phospho-alpha-D-ribose 1-diphosphate + H2O (R01072, EC 2.4.2.14). Catalysed by amidophosphoribosyltransferase: PPAT (100092533).
(2) 5-Phosphoribosylamine => 5'-Phosphoribosylglycinamide. ATP + 5-Phosphoribosylamine + Glycine <=> ADP + Orthophosphate + 5'-Phosphoribosylglycinamide (R04144, EC 6.3.4.13). Catalysed by phosphoribosylamine--glycine ligase / phosphoribosylglycinamide formyltransferase / phosphoribosylformylglycinamidine cyclo-ligase: GART (100083317), 100083336.
(3) 5'-Phosphoribosylglycinamide => 5'-Phosphoribosyl-N-formylglycinamide. 10-Formyltetrahydrofolate + 5'-Phosphoribosylglycinamide <=> Tetrahydrofolate + 5'-Phosphoribosyl-N-formylglycinamide (R04325, EC 2.1.2.2). Catalysed by phosphoribosylamine--glycine ligase / phosphoribosylglycinamide formyltransferase / phosphoribosylformylglycinamidine cyclo-ligase: GART, 100083336.
(4) 5'-Phosphoribosyl-N-formylglycinamide => 2-(Formamido)-N1-(5'-phosphoribosyl)acetamidine. ATP + 5'-Phosphoribosyl-N-formylglycinamide + L-Glutamine + H2O <=> ADP + Orthophosphate + 2-(Formamido)-N1-(5'-phosphoribosyl)acetamidine + L-Glutamate (R04463, EC 6.3.5.3). Catalysed by phosphoribosylformylglycinamidine synthase: PFAS (100086209).
(5) 2-(Formamido)-N1-(5'-phosphoribosyl)acetamidine => Aminoimidazole ribotide. ATP + 2-(Formamido)-N1-(5'-phosphoribosyl)acetamidine <=> ADP + Orthophosphate + Aminoimidazole ribotide (R04208, EC 6.3.3.1). Catalysed by phosphoribosylamine--glycine ligase / phosphoribosylglycinamide formyltransferase / phosphoribosylformylglycinamidine cyclo-ligase: GART, 100083336.
(6) Aminoimidazole ribotide => 5-Carboxyamino-1-(5-phospho-D-ribosyl)imidazole. Reaction R07404. No gene is listed for this step.
(7) 5-Carboxyamino-1-(5-phospho-D-ribosyl)imidazole <=> 1-(5-Phospho-D-ribosyl)-5-amino-4-imidazolecarboxylate. Reaction R07405. No gene is listed for this step.
- Alternative to steps 6-7: Aminoimidazole ribotide <=> 1-(5-Phospho-D-ribosyl)-5-amino-4-imidazolecarboxylate. 1-(5-Phospho-D-ribosyl)-5-amino-4-imidazolecarboxylate <=> Aminoimidazole ribotide + CO2 (R04209, EC 4.1.1.21). Catalysed by phosphoribosylaminoimidazole carboxylase / phosphoribosylaminoimidazole-succinocarboxamide synthase: 100086365.
(8) 1-(5-Phospho-D-ribosyl)-5-amino-4-imidazolecarboxylate <=> 1-(5'-Phosphoribosyl)-5-amino-4-(N-succinocarboxamide)-imidazole. ATP + 1-(5-Phospho-D-ribosyl)-5-amino-4-imidazolecarboxylate + L-Aspartate <=> ADP + Orthophosphate + 1-(5'-Phosphoribosyl)-5-amino-4-(N-succinocarboxamide)-imidazole (R04591, EC 6.3.2.6). Catalysed by phosphoribosylaminoimidazole carboxylase / phosphoribosylaminoimidazole-succinocarboxamide synthase: 100086365.
(9) 1-(5'-Phosphoribosyl)-5-amino-4-(N-succinocarboxamide)-imidazole <=> 1-(5'-Phosphoribosyl)-5-amino-4-imidazolecarboxamide. 1-(5'-Phosphoribosyl)-5-amino-4-(N-succinocarboxamide)-imidazole <=> Fumarate + 1-(5'-Phosphoribosyl)-5-amino-4-imidazolecarboxamide (R04559, EC 4.3.2.2). Catalysed by adenylosuccinate lyase: ADSL (103170817).
(10) 1-(5'-Phosphoribosyl)-5-amino-4-imidazolecarboxamide => 1-(5'-Phosphoribosyl)-5-formamido-4-imidazolecarboxamide. 10-Formyltetrahydrofolate + 1-(5'-Phosphoribosyl)-5-amino-4-imidazolecarboxamide <=> Tetrahydrofolate + 1-(5'-Phosphoribosyl)-5-formamido-4-imidazolecarboxamide (R04560, EC 2.1.2.3). Catalysed by phosphoribosylaminoimidazolecarboxamide formyltransferase / IMP cyclohydrolase: ATIC (100089876).
(11) 1-(5'-Phosphoribosyl)-5-formamido-4-imidazolecarboxamide <=> IMP. IMP + H2O <=> 1-(5'-Phosphoribosyl)-5-formamido-4-imidazolecarboxamide (R01127, EC 3.5.4.10). Catalysed by phosphoribosylaminoimidazolecarboxamide formyltransferase / IMP cyclohydrolase: ATIC.

Adenine ribonucleotide degradation, AMP => Urate (module M00958, complete in this genome)
(1) AMP => IMP. AMP + H2O <=> IMP + Ammonia (R00181, EC 3.5.4.6). Catalysed by AMP deaminase: AMPD1 (100074630), AMPD3 (100078866), AMPD2 (100680928).
(2) IMP => Inosine. IMP + H2O <=> Inosine + Orthophosphate (R01126, EC 3.1.3.5). Catalysed by 5'-nucleotidase: 100074634, NT5M (100080033), NT5C2 (100081071), NT5E (100082418), 100088930, NT5C1A (100092292).
(3) From the substrate of step 1: AMP => Adenosine. AMP + H2O <=> Adenosine + Orthophosphate (R00183, EC 3.1.3.5). Catalysed by 5'-nucleotidase: 100074634, NT5M, NT5C2, NT5E, 100088930, NT5C1A.
(4) Adenosine => Inosine. Adenosine + H2O <=> Inosine + Ammonia (R01560, EC 3.5.4.4). Catalysed by adenosine deaminase: ADA (100077360); purine-nucleoside/S-methyl-5'-thioadenosine phosphorylase / adenosine deaminase: LACC1 (100084158); adenosine deaminase CECR1: ADA2 (100079941).
(5) Inosine <=> Hypoxanthine. Inosine + Orthophosphate <=> Hypoxanthine + alpha-D-Ribose 1-phosphate (R01863, EC 2.4.2.1). Catalysed by purine-nucleoside phosphorylase: PNP (100084590); purine-nucleoside/S-methyl-5'-thioadenosine phosphorylase / adenosine deaminase: LACC1.
(6) Hypoxanthine => Xanthine. Hypoxanthine + NAD+ + H2O <=> Xanthine + NADH + H+ (R01768, EC 1.17.1.4). Catalysed by xanthine dehydrogenase/oxidase: 100073679, 100078272, 100078307, 100078335, 100078370, 100085630, 100681543, 114806406. Alternatively: Hypoxanthine + Oxygen + H2O <=> Xanthine + Hydrogen peroxide (R01769, EC 1.17.3.2). Catalysed by xanthine dehydrogenase/oxidase: 100073679, 100078272, 100078307, 100078335, 100078370, 100085630, 100681543, 114806406.
(7) Xanthine => Urate. Xanthine + NAD+ + H2O <=> Urate + NADH + H+ (R02103, EC 1.17.1.4). Catalysed by xanthine dehydrogenase/oxidase: 100073679, 100078272, 100078307, 100078335, 100078370, 100085630, 100681543, 114806406. Alternatively: Xanthine + H2O + Oxygen <=> Urate + Hydrogen peroxide (R02107, EC 1.17.3.2). Catalysed by xanthine dehydrogenase/oxidase: 100073679, 100078272, 100078307, 100078335, 100078370, 100085630, 100681543, 114806406.

Purine degradation, xanthine => urea (module M00546, complete in this genome)
(1) Xanthine => Urate. Reaction R02103 (100073679, 100078272, 100078307, 100078335, 100078370, 100085630, 100681543, 114806406), as in step 7 of module M00958. Alternatively: Reaction R02107 (100073679, 100078272, 100078307, 100078335, 100078370, 100085630, 100681543, 114806406), as in step 7 of module M00958.
(2) Urate => 5-Hydroxyisourate. Urate + Oxygen + H2O <=> 5-Hydroxyisourate + Hydrogen peroxide (R02106, EC 1.7.3.3). Catalysed by urate oxidase: 100078972.
(3) 5-Hydroxyisourate => 5-Hydroxy-2-oxo-4-ureido-2,5-dihydro-1H-imidazole-5-carboxylate. 5-Hydroxyisourate + H2O <=> 5-Hydroxy-2-oxo-4-ureido-2,5-dihydro-1H-imidazole-5-carboxylate (R06601, EC 3.5.2.17). Catalysed by 5-hydroxyisourate hydrolase / 2-oxo-4-hydroxy-4-carboxy-5-ureidoimidazoline decarboxylase: 100079688.
(4) 5-Hydroxy-2-oxo-4-ureido-2,5-dihydro-1H-imidazole-5-carboxylate => (S)-Allantoin. 5-Hydroxy-2-oxo-4-ureido-2,5-dihydro-1H-imidazole-5-carboxylate <=> (S)-Allantoin + CO2 (R06604, EC 4.1.1.97). Catalysed by 5-hydroxyisourate hydrolase / 2-oxo-4-hydroxy-4-carboxy-5-ureidoimidazoline decarboxylase: 100079688; 2-oxo-4-hydroxy-4-carboxy-5-ureidoimidazoline decarboxylase: URAD (100090458).
(5) (S)-Allantoin <=> Allantoate. (S)-Allantoin + H2O <=> Allantoate (R02425, EC 3.5.2.5). Catalysed by allantoinase: 100082873.
(6) Allantoate <=> Urea. Allantoate + H2O <=> (S)-Ureidoglycolate + Urea (R02422, EC 3.5.3.4). Catalysed by allantoicase: ALLC (100077459).

Adenine ribonucleotide biosynthesis, IMP => ADP,ATP (module M00049, complete in this genome)
(1) IMP => N6-(1,2-Dicarboxyethyl)-AMP. GTP + IMP + L-Aspartate <=> GDP + Orthophosphate + N6-(1,2-Dicarboxyethyl)-AMP (R01135, EC 6.3.4.4). Catalysed by adenylosuccinate synthase: ADSS2 (100083096), ADSS1 (100091143).
(2) N6-(1,2-Dicarboxyethyl)-AMP => AMP. N6-(1,2-Dicarboxyethyl)-AMP <=> Fumarate + AMP (R01083, EC 4.3.2.2). Catalysed by adenylosuccinate lyase: ADSL.
(3) AMP <=> ADP. ATP + AMP <=> 2 ADP (R00127, EC 2.7.4.3). Catalysed by adenylate kinase: AK7 (100074493), AK2 (100077418), AK5 (100078080), AK8 (100080582), AK1 (100081730), 100092015, AK4 (100093091); adenylate kinase: AK6 (100081603); adenylate/nucleoside-diphosphate kinase: AK9 (100076489). Alternatively: Nucleoside triphosphate + AMP <=> NDP + ADP (R00333, EC 2.7.4.10). Catalysed by nucleoside-triphosphate--adenylate kinase: AK3 (100073575).
(4) ADP <=> ATP. ATP + NDP <=> ADP + Nucleoside triphosphate (R00331, EC 2.7.4.6). Catalysed by nucleoside-diphosphate kinase: NME7 (100083682), NME1 (100533973), NME2 (100533974), NME3 (114806085), NME4 (114806110), NME6 (114810216); adenylate/nucleoside-diphosphate kinase: AK9.

Guanine ribonucleotide biosynthesis, IMP => GDP,GTP (module M00050, complete in this genome)
(1) IMP => Xanthosine 5'-phosphate. IMP + NAD+ + H2O <=> Xanthosine 5'-phosphate + NADH + H+ (R01130, EC 1.1.1.205). Catalysed by IMP dehydrogenase: IMPDH2 (100073646), IMPDH1 (100078128).
(2) Xanthosine 5'-phosphate => GMP. ATP + Xanthosine 5'-phosphate + Ammonia <=> AMP + Diphosphate + GMP (R01230, EC 6.3.5.2). Catalysed by GMP synthase (glutamine-hydrolysing): GMPS (100081520). Alternatively: ATP + Xanthosine 5'-phosphate + L-Glutamine + H2O <=> AMP + Diphosphate + GMP + L-Glutamate (R01231, EC 6.3.5.2). Catalysed by GMP synthase (glutamine-hydrolysing): GMPS.
(3) GMP <=> GDP. ATP + GMP <=> ADP + GDP (R00332, EC 2.7.4.8). Catalysed by guanylate kinase: GUK1 (100074233).
(4) GDP <=> GTP. ATP + GDP <=> ADP + GTP (R00330, EC 2.7.4.6). Catalysed by nucleoside-diphosphate kinase: NME7, NME1, NME2, NME3, NME4, NME6; adenylate/nucleoside-diphosphate kinase: AK9.

Guanine ribonucleotide degradation, GMP => Urate (module M00959, complete in this genome)
(1) GMP => Guanosine. GMP + H2O <=> Guanosine + Orthophosphate (R01227, EC 3.1.3.5). Catalysed by 5'-nucleotidase: 100074634, NT5M, NT5C2, NT5E, 100088930, NT5C1A.
(2) Guanosine <=> Guanine. Guanosine + Orthophosphate <=> Guanine + alpha-D-Ribose 1-phosphate (R02147, EC 2.4.2.1). Catalysed by purine-nucleoside phosphorylase: PNP; purine-nucleoside/S-methyl-5'-thioadenosine phosphorylase / adenosine deaminase: LACC1.
(3) Guanine => Xanthine. Guanine + H2O <=> Xanthine + Ammonia (R01676, EC 3.5.4.3). Catalysed by guanine deaminase: GDA (100074075).
(4) Xanthine => Urate. Reaction R02103 (100073679, 100078272, 100078307, 100078335, 100078370, 100085630, 100681543, 114806406), as in step 7 of module M00958. Alternatively: Reaction R02107 (100073679, 100078272, 100078307, 100078335, 100078370, 100085630, 100681543, 114806406), as in step 7 of module M00958.

Deoxyribonucleotide biosynthesis, ADP/GDP/CDP/UDP => dATP/dGTP/dCTP/dUTP (module M00053, complete in this genome)
(1) ADP => dADP. dADP + Thioredoxin disulfide + H2O <=> Thioredoxin + ADP (R02017, EC 1.17.4.1). Catalysed by ribonucleoside-diphosphate reductase subunit M1: RRM1 (100073391); ribonucleoside-diphosphate reductase subunit M2: RRM2 (100073529), RRM2B (100077581).
(2) dADP <=> dATP. ATP + dADP <=> ADP + dATP (R01137, EC 2.7.4.6). Catalysed by nucleoside-diphosphate kinase: NME7, NME1, NME2, NME3, NME4, NME6; adenylate/nucleoside-diphosphate kinase: AK9.
(3) New starting compound: GDP => dGDP. dGDP + Thioredoxin disulfide + H2O <=> GDP + Thioredoxin (R02019, EC 1.17.4.1). Catalysed by ribonucleoside-diphosphate reductase subunit M1: RRM1; ribonucleoside-diphosphate reductase subunit M2: RRM2, RRM2B.
(4) dGDP <=> dGTP. ATP + dGDP <=> ADP + dGTP (R01857, EC 2.7.4.6). Catalysed by nucleoside-diphosphate kinase: NME7, NME1, NME2, NME3, NME4, NME6; adenylate/nucleoside-diphosphate kinase: AK9.
(5) New starting compound: CDP => dCDP. dCDP + Thioredoxin disulfide + H2O <=> Thioredoxin + CDP (R02024, EC 1.17.4.1). Catalysed by ribonucleoside-diphosphate reductase subunit M1: RRM1; ribonucleoside-diphosphate reductase subunit M2: RRM2, RRM2B.
(6) dCDP => dCTP. ATP + dCDP <=> ADP + dCTP (R02326, EC 2.7.4.6). Catalysed by nucleoside-diphosphate kinase: NME7, NME1, NME2, NME3, NME4, NME6; adenylate/nucleoside-diphosphate kinase: AK9.
(7) New starting compound: UDP => dUDP. dUDP + Thioredoxin disulfide + H2O <=> Thioredoxin + UDP (R02018, EC 1.17.4.1). Catalysed by ribonucleoside-diphosphate reductase subunit M1: RRM1; ribonucleoside-diphosphate reductase subunit M2: RRM2, RRM2B.
(8) dUDP => dUTP. ATP + dUDP <=> ADP + dUTP (R02331, EC 2.7.4.6). Catalysed by nucleoside-diphosphate kinase: NME7, NME1, NME2, NME3, NME4, NME6; adenylate/nucleoside-diphosphate kinase: AK9.

Further reactions
- D-Ribose 5-phosphate => 5-Phospho-alpha-D-ribose 1-diphosphate. ATP + D-Ribose 5-phosphate <=> AMP + 5-Phospho-alpha-D-ribose 1-diphosphate (R01049, EC 2.7.6.1). Catalysed by ribose-phosphate pyrophosphokinase: PRPS1 (100083258), PRPS2 (114817020).
- 1-(5'-Phosphoribosyl)-5-amino-4-imidazolecarboxamide <=> 5-Amino-4-imidazolecarboxyamide. 1-(5'-Phosphoribosyl)-5-amino-4-imidazolecarboxamide + Diphosphate <=> 5-Amino-4-imidazolecarboxyamide + 5-Phospho-alpha-D-ribose 1-diphosphate (R04378, EC 2.4.2.7). Catalysed by adenine phosphoribosyltransferase: APRT (100080901).
- Hypoxanthine => IMP. IMP + Diphosphate <=> Hypoxanthine + 5-Phospho-alpha-D-ribose 1-diphosphate (R01132, EC 2.4.2.8). Catalysed by hypoxanthine phosphoribosyltransferase: HPRT1 (791108).
- Adenine <=> Deoxyadenosine. Deoxyadenosine + Orthophosphate <=> Adenine + 2-Deoxy-D-ribose 1-phosphate (R02557, EC 2.4.2.1). Catalysed by purine-nucleoside phosphorylase: PNP.
- Deoxyadenosine => dAMP. ATP + Deoxyadenosine <=> ADP + dAMP (R02089, EC 2.7.1.76). Catalysed by deoxycitidine/deoxyadenosine/deoxyguanosine kinase: DCK (100078818).
- dAMP <=> dADP. ATP + dAMP <=> ADP + dADP (R01547, EC 2.7.4.3). Catalysed by adenylate kinase: AK7, AK2, AK5, AK8, AK1, 100092015, AK4; adenylate kinase: AK6; adenylate/nucleoside-diphosphate kinase: AK9.
- dAMP <=> Deoxyadenosine. dAMP + H2O <=> Deoxyadenosine + Orthophosphate (R02088, EC 3.1.3.5, 3.1.3.89). Catalysed by 5'-nucleotidase: 100074634, NT5M, NT5C2, NT5E, 100088930, NT5C1A; 5'-deoxynucleotidase: HDDC2 (100075755).
- Deoxyadenosine => Deoxyinosine. Deoxyadenosine + H2O <=> Deoxyinosine + Ammonia (R02556, EC 3.5.4.4). Catalysed by adenosine deaminase: ADA; adenosine deaminase CECR1: ADA2.
- Deoxyinosine <=> Hypoxanthine. Deoxyinosine + Orthophosphate <=> Hypoxanthine + 2-Deoxy-D-ribose 1-phosphate (R02748, EC 2.4.2.1). Catalysed by purine-nucleoside phosphorylase: PNP.
- Adenine => 8-Hydroxyadenine. Adenine + NAD+ + H2O <=> 8-Hydroxyadenine + NADH + H+ (R12987, EC 1.17.1.4). Catalysed by xanthine dehydrogenase/oxidase: 100073679, 100078272, 100078307, 100078335, 100078370, 100085630, 100681543, 114806406.
- 8-Hydroxyadenine => 2,8-Dihydroxyadenine. 8-Hydroxyadenine + NAD+ + H2O <=> 2,8-Dihydroxyadenine + NADH + H+ (R12988, EC 1.17.1.4). Catalysed by xanthine dehydrogenase/oxidase: 100073679, 100078272, 100078307, 100078335, 100078370, 100085630, 100681543, 114806406.
- 8-Hydroxyadenine => 2,8-Dihydroxyadenine. 8-Hydroxyadenine + H2O + Oxygen <=> 2,8-Dihydroxyadenine + Hydrogen peroxide (R12990, EC 1.17.3.2). Catalysed by xanthine dehydrogenase/oxidase: 100073679, 100078272, 100078307, 100078335, 100078370, 100085630, 100681543, 114806406.
- Adenine => 8-Hydroxyadenine. Adenine + H2O + Oxygen <=> 8-Hydroxyadenine + Hydrogen peroxide (R12989, EC 1.17.3.2). Catalysed by xanthine dehydrogenase/oxidase: 100073679, 100078272, 100078307, 100078335, 100078370, 100085630, 100681543, 114806406.
- AMP <=> Adenine. AMP + Diphosphate <=> Adenine + 5-Phospho-alpha-D-ribose 1-diphosphate (R00190, EC 2.4.2.7). Catalysed by adenine phosphoribosyltransferase: APRT.
- Adenosine <=> AMP. ATP + Adenosine <=> ADP + AMP (R00185, EC 2.7.1.20). Catalysed by adenosine kinase: ADK (107548067).
- Adenosine <=> Adenine. Adenosine + Orthophosphate <=> Adenine + alpha-D-Ribose 1-phosphate (R01561, EC 2.4.2.1). Catalysed by purine-nucleoside phosphorylase: PNP; purine-nucleoside/S-methyl-5'-thioadenosine phosphorylase / adenosine deaminase: LACC1.
- Xanthine => Xanthosine 5'-phosphate. Xanthosine 5'-phosphate + Diphosphate <=> Xanthine + 5-Phospho-alpha-D-ribose 1-diphosphate (R02142, EC 2.4.2.8). Catalysed by hypoxanthine phosphoribosyltransferase: HPRT1.
- Xanthosine 5'-phosphate => Xanthosine. Xanthosine 5'-phosphate + H2O <=> Xanthosine + Orthophosphate (R02719, EC 3.1.3.5). Catalysed by 5'-nucleotidase: 100074634, NT5M, NT5C2, NT5E, 100088930, NT5C1A.
- Xanthosine <=> Xanthine. Xanthosine + Orthophosphate <=> Xanthine + alpha-D-Ribose 1-phosphate (R02297, EC 2.4.2.1). Catalysed by purine-nucleoside phosphorylase: PNP.
- ADP => AMP. ADP + H2O <=> AMP + Orthophosphate (R00122, EC 3.6.1.5). Catalysed by apyrase: ENTPD3 (100078824), ENTPD1 (100086706), 103168734, 114807825.
- P1,P4-Bis(5'-adenosyl)tetraphosphate => ATP. P1,P4-Bis(5'-adenosyl)tetraphosphate + H2O <=> ATP + AMP (R00184, EC 3.6.1.17). Catalysed by bis(5'-nucleosidyl)-tetraphosphatase: NUDT2 (100088234).
- ATP => ADP. ATP + H2O <=> ADP + Orthophosphate (R00086, EC 3.6.1.15, 3.6.1.5, 3.6.1.-). Catalysed by adenosinetriphosphatase: ENTPD2 (100088796); apyrase: ENTPD3, ENTPD1, 103168734, 114807825; nucleoside-triphosphatase: NTPCR (114805627).
- ATP => AMP. ATP + H2O <=> AMP + Diphosphate (R00087, EC 3.6.1.9). Catalysed by ectonucleotide pyrophosphatase/phosphodiesterase family member 1/3: ENPP3 (100074336), ENPP1 (100074382).
- ATP => 3',5'-Cyclic AMP. ATP <=> 3',5'-Cyclic AMP + Diphosphate (R00089, EC 4.6.1.1). Catalysed by adenylate cyclase 1: ADCY1 (103168601); adenylate cyclase 2: ADCY2 (100089708); adenylate cyclase 3: ADCY3 (100085901); adenylate cyclase 4: ADCY4 (103168714); adenylate cyclase 5: ADCY5 (114811232); adenylate cyclase 6: ADCY6 (100081118); adenylate cyclase 7: ADCY7 (100076221); adenylate cyclase 8: ADCY8 (100077908); adenylate cyclase 9: ADCY9 (100080569); adenylate cyclase 10: ADCY10 (100083210), 103165694.
- 3',5'-Cyclic AMP => AMP. 3',5'-Cyclic AMP + H2O <=> AMP (R00191, EC 3.1.4.17, 3.1.4.53). Catalysed by 3',5'-cyclic-nucleotide phosphodiesterase: PDE10A (100074500), PDE7A (100079289), PDE7B (100080765), PDE8B (100083444), PDE4D (100088412), PDE4A (100089232); cAMP-specific phosphodiesterase 4: PDE4C (100077124), PDE4B (100081553), PDE4D (100088412), PDE4A (100089232); cGMP-inhibited 3',5'-cyclic phosphodiesterase B: PDE3B (100088979); dual 3',5'-cyclic-AMP and -GMP phosphodiesterase 11: PDE11A (100084944); calcium/calmodulin-dependent 3',5'-cyclic nucleotide phosphodiesterase: PDE1A (100085441), PDE1C (100086657), PDE1B (100091748); cGMP-dependent 3',5'-cyclic phosphodiesterase: 100085552; high affinity cAMP-specific and IBMX-insensitive 3',5'-cyclic phosphodiesterase 8: PDE8B (100083444), PDE8A (103165599); cGMP-inhibited 3',5'-cyclic phosphodiesterase A: PDE3A (100090398).
- GMP => IMP. IMP + Ammonia + NADP+ <=> GMP + NADPH + H+ (R01134, EC 1.7.1.7). Catalysed by GMP reductase: GMPR (100080000), GMPR2 (100089045).
- Guanine => GMP. GMP + Diphosphate <=> Guanine + 5-Phospho-alpha-D-ribose 1-diphosphate (R01229, EC 2.4.2.8). Catalysed by hypoxanthine phosphoribosyltransferase: HPRT1.
- GDP => GMP. GDP + H2O <=> GMP + Orthophosphate (R00328, EC 3.6.1.5, 3.6.1.6). Catalysed by apyrase: ENTPD3, ENTPD1, 103168734, 114807825; ectonucleoside triphosphate diphosphohydrolase 5/6: ENTPD6 (100088379); soluble calcium-activated nucleotidase 1: CANT1 (100088014); ectonucleoside triphosphate diphosphohydrolase 4: ENTPD4 (100075558).
- dGTP => dGMP. dGTP + H2O <=> dGMP + Diphosphate (R01855, EC 3.6.1.-). Catalysed by XTP/dITP diphosphohydrolase: ITPA (100084587).
- dGMP <=> Deoxyguanosine. dGMP + H2O <=> Deoxyguanosine + Orthophosphate (R01968, EC 3.1.3.5, 3.1.3.89). Catalysed by 5'-nucleotidase: 100074634, NT5M, NT5C2, NT5E, 100088930, NT5C1A; 5'-deoxynucleotidase: HDDC2.
- Deoxyguanosine <=> dGMP. ATP + Deoxyguanosine <=> ADP + dGMP (R01967, EC 2.7.1.113). Catalysed by deoxycitidine/deoxyadenosine/deoxyguanosine kinase: DCK; deoxyguanosine kinase: DGUOK (100083363).
- dGMP <=> dGDP. ATP + dGMP <=> ADP + dGDP (R02090, EC 2.7.4.8). Catalysed by guanylate kinase: GUK1.
- N6-Succino-2-amino-2'-deoxyadenylate => dZMP. N6-Succino-2-amino-2'-deoxyadenylate <=> dZMP + Fumarate (R12851, EC 4.3.2.2). Catalysed by adenylosuccinate lyase: ADSL.
- dZMP => dZDP. dZMP + ATP <=> dZDP + ADP (R12852, EC 2.7.4.8). Catalysed by guanylate kinase: GUK1.
- dZDP => dZTP. dZDP + ATP <=> dZTP + ADP (R12853, EC 2.7.4.6). Catalysed by nucleoside-diphosphate kinase: NME7, NME1, NME2, NME3, NME4, NME6.
- Deoxyguanosine <=> Guanine. Deoxyguanosine + Orthophosphate <=> Guanine + 2-Deoxy-D-ribose 1-phosphate (R01969, EC 2.4.2.1). Catalysed by purine-nucleoside phosphorylase: PNP.
- GTP => GDP. GTP + H2O <=> GDP + Orthophosphate (R00335, EC 3.6.1.5). Catalysed by apyrase: ENTPD3, ENTPD1, 103168734, 114807825.
- GTP => GMP. GTP + H2O <=> GMP + Diphosphate (R00426, EC 3.6.1.9). Catalysed by ectonucleotide pyrophosphatase/phosphodiesterase family member 1/3: ENPP3, ENPP1.
- Guanosine 3'-diphosphate 5'-triphosphate <=> Guanosine 3',5'-bis(diphosphate). Guanosine 3'-diphosphate 5'-triphosphate + H2O <=> Guanosine 3',5'-bis(diphosphate) + Orthophosphate (R03409, EC 3.6.1.11). Catalysed by exopolyphosphatase: PRUNE1 (103166579).
- Guanosine 3',5'-bis(diphosphate) <=> GDP. Guanosine 3',5'-bis(diphosphate) + H2O <=> GDP + Diphosphate (R00336, EC 3.1.7.2). Catalysed by guanosine-3',5'-bis(diphosphate) 3'-pyrophosphohydrolase: HDDC3 (114806339).
- GTP => 3',5'-Cyclic GMP. GTP <=> 3',5'-Cyclic GMP + Diphosphate (R00434, EC 4.6.1.1, 4.6.1.2). Catalysed by adenylate cyclase 1: ADCY1; adenylate cyclase 2: ADCY2; adenylate cyclase 3: ADCY3; adenylate cyclase 4: ADCY4; adenylate cyclase 5: ADCY5; adenylate cyclase 6: ADCY6; adenylate cyclase 7: ADCY7; adenylate cyclase 8: ADCY8; adenylate cyclase 9: ADCY9; adenylate cyclase 10: ADCY10, 103165694; guanylate cyclase soluble subunit alpha: GUCY1A1 (100075186), GUCY1A2 (100077965); guanylate cyclase soluble subunit beta: GUCY1B1 (100079900), 100082922; heat-stable enterotoxin receptor: GUCY2C (100091310); guanylate cyclase 2D/E: 100074490; atrial natriuretic peptide receptor 1: NPR1 (103166385); atrial natriuretic peptide receptor 2: 100078016, NPR2 (100087666); guanylate cyclase 2G: 100082549.
- 3',5'-Cyclic GMP => GMP. 3',5'-Cyclic GMP + H2O <=> GMP (R01234, EC 3.1.4.17, 3.1.4.35). Catalysed by 3',5'-cyclic-nucleotide phosphodiesterase: PDE10A, PDE7A, PDE7B, PDE8B, PDE4D, PDE4A; rod cGMP-specific 3',5'-cyclic phosphodiesterase subunit alpha: PDE6A (100075073); cGMP-inhibited 3',5'-cyclic phosphodiesterase B: PDE3B; dual 3',5'-cyclic-AMP and -GMP phosphodiesterase 11: PDE11A; calcium/calmodulin-dependent 3',5'-cyclic nucleotide phosphodiesterase: PDE1A, PDE1C, PDE1B; rod cGMP-specific 3',5'-cyclic phosphodiesterase subunit beta: PDE6B (100083769); cone cGMP-specific 3',5'-cyclic phosphodiesterase subunit alpha': PDE6C (100088736); retinal rod rhodopsin-sensitive cGMP 3',5'-cyclic phosphodiesterase subunit delta: PDE6D (100084375); retinal rod rhodopsin-sensitive cGMP 3',5'-cyclic phosphodiesterase subunit gamma: PDE6G (100090263); retinal cone rhodopsin-sensitive cGMP 3',5'-cyclic phosphodiesterase subunit gamma: 103166085, 114805687; high affinity cGMP-specific 3',5'-cyclic phosphodiesterase 9: PDE9A (100080806); cGMP-specific 3',5'-cyclic phosphodiesterase: PDE5A (100081836); cGMP-dependent 3',5'-cyclic phosphodiesterase: 100085552; cGMP-inhibited 3',5'-cyclic phosphodiesterase A: PDE3A.
- GTP => P1,P4-Bis(5'-guanosyl) tetraphosphate. P1,P4-Bis(5'-guanosyl) tetraphosphate + H2O <=> GTP + GMP (R01232, EC 3.6.1.17). Catalysed by bis(5'-nucleosidyl)-tetraphosphatase: NUDT2.
- P1,P3-Bis(5'-adenosyl) triphosphate => ADP. P1,P3-Bis(5'-adenosyl) triphosphate + H2O <=> ADP + AMP (R00187, EC 3.6.1.29). Catalysed by bis(5'-adenosyl)-triphosphatase: FHIT (100074241); ectonucleotide pyrophosphatase/phosphodiesterase family member 4: ENPP4 (100080631).
- ITP => IDP. ITP + H2O <=> IDP + Orthophosphate (R00719, EC 3.6.1.5). Catalysed by apyrase: ENTPD3, ENTPD1, 103168734, 114807825.
- IDP <=> ITP. ATP + IDP <=> ADP + ITP (R00722, EC 2.7.4.6). Catalysed by nucleoside-diphosphate kinase: NME7, NME1, NME2, NME3, NME4, NME6; adenylate/nucleoside-diphosphate kinase: AK9.
- ITP => IMP. ITP + H2O <=> IMP + Diphosphate (R00720, EC 3.6.1.66). Catalysed by XTP/dITP diphosphohydrolase: ITPA.
- IDP => IMP. IDP + H2O <=> IMP + Orthophosphate (R00961, EC 3.6.1.5, 3.6.1.6, 3.6.1.64). Catalysed by apyrase: ENTPD3, ENTPD1, 103168734, 114807825; ectonucleoside triphosphate diphosphohydrolase 5/6: ENTPD6; soluble calcium-activated nucleotidase 1: CANT1; ectonucleoside triphosphate diphosphohydrolase 4: ENTPD4; U8 snoRNA-decapping enzyme: NUDT16 (114812804).
- ADP-ribose => D-Ribose 5-phosphate. ADP-ribose + H2O <=> AMP + D-Ribose 5-phosphate (R01054, EC 3.6.1.13, 3.6.1.53). Catalysed by manganese-dependent ADP-ribose/CDP-alcohol diphosphatase: ADPRM (100089526); ADP-ribose diphosphatase / 8-oxo-dGDP phosphatase / ADP-D-ribose pyrophosphorylase: NUDT5 (100084986); ADP-ribose diphosphatase: NUDT9 (100086862).
- alpha-D-Ribose 1-phosphate <=> D-Ribose 5-phosphate (R01057, EC 5.4.2.2, 5.4.2.7). Catalysed by phosphoglucomutase: PGM1 (103166740); phosphoglucomutase / phosphopentomutase: PGM2 (100082463).
- P1,P4-Bis(5'-xanthosyl) tetraphosphate => XTP. P1,P4-Bis(5'-xanthosyl) tetraphosphate + H2O <=> XTP + Xanthosine 5'-phosphate (R02805, EC 3.6.1.17). Catalysed by bis(5'-nucleosidyl)-tetraphosphatase: NUDT2.
- XTP => Xanthosine 5'-phosphate. XTP + H2O <=> Xanthosine 5'-phosphate + Diphosphate (R02720, EC 3.6.1.66). Catalysed by XTP/dITP diphosphohydrolase: ITPA.
- dIDP <=> dITP. ATP + dIDP <=> ADP + dITP (R03530, EC 2.7.4.6). Catalysed by nucleoside-diphosphate kinase: NME7, NME1, NME2, NME3, NME4, NME6; adenylate/nucleoside-diphosphate kinase: AK9.
- dITP => 2'-Deoxyinosine 5'-phosphate. dITP + H2O <=> 2'-Deoxyinosine 5'-phosphate + Diphosphate (R03531, EC 3.6.1.66). Catalysed by XTP/dITP diphosphohydrolase: ITPA.
- dIDP => 2'-Deoxyinosine 5'-phosphate. dIDP + H2O <=> 2'-Deoxyinosine 5'-phosphate + Orthophosphate (R10235, EC 3.6.1.64). Catalysed by U8 snoRNA-decapping enzyme: NUDT16.
- Sulfate => Adenylyl sulfate. ATP + Sulfate <=> Diphosphate + Adenylyl sulfate (R00529, EC 2.7.7.4). Catalysed by 3'-phosphoadenosine 5'-phosphosulfate synthase: PAPSS2 (100074457), PAPSS1 (100080804).
- Adenylyl sulfate => 3'-Phosphoadenylyl sulfate. ATP + Adenylyl sulfate <=> ADP + 3'-Phosphoadenylyl sulfate (R00509, EC 2.7.1.25). Catalysed by 3'-phosphoadenosine 5'-phosphosulfate synthase: PAPSS2, PAPSS1.

Compounds on the reference map, across all species
ATP; ADP; CO2; Ammonia; AMP; GDP; Glycine; DNA; GTP; RNA; Glyoxylate; 3'-Phosphoadenylyl sulfate; Adenosine 3',5'-bisphosphate; Sulfate; L-Glutamine; ITP; Urea; IDP; D-Ribose 5-phosphate; 5-Phospho-alpha-D-ribose 1-diphosphate; IMP; dATP; GMP; Adenine; Carbamoyl phosphate; dADP; Oxalate; Adenosine; Adenylyl sulfate; Guanine; Hypoxanthine; dGTP; HCO3-; Inosine; ADP-ribose; Deoxyguanosine; dAMP; dGDP; dGMP; Urate; Xanthine; Guanosine; Allantoate; Deoxyadenosine; 3',5'-Cyclic AMP; (S)-Ureidoglycolate; alpha-D-Ribose 1-phosphate; Xanthosine 5'-phosphate; XTP; Oxalureate; 3',5'-Cyclic GMP; Guanosine 3',5'-bis(diphosphate); P1,P4-Bis(5'-adenosyl)tetraphosphate; P1,P4-Bis(5'-guanosyl) tetraphosphate; dIDP; dITP; 3'-AMP; Oxamate; Xanthosine; (S)-Ureidoglycine; (R)(-)-Allantoin; (S)-Allantoin; 2',3'-Cyclic AMP; N-Formiminoglycine; 5-Phosphoribosylamine; Aminoimidazole ribotide; Adenosine tetraphosphate; Inosine 5'-tetraphosphate; N6-(1,2-Dicarboxyethyl)-AMP; 5'-Phosphoribosylglycinamide; 5-Amino-4-imidazolecarboxyamide; 5'-Phosphoribosyl-N-formylglycinamide; P1,P4-Bis(5'-xanthosyl) tetraphosphate; Guanosine 3'-diphosphate 5'-triphosphate; 2-(Formamido)-N1-(5'-phosphoribosyl)acetamidine; 1-(5'-Phosphoribosyl)-5-amino-4-imidazolecarboxamide; 1-(5'-Phosphoribosyl)-5-formamido-4-imidazolecarboxamide; 1-(5-Phospho-D-ribosyl)-5-amino-4-imidazolecarboxylate; 1-(5'-Phosphoribosyl)-5-amino-4-(N-succinocarboxamide)-imidazole; 5-Aminoimidazole; Deoxyinosine; Urate-3-ribonucleoside; 5-Ureido-4-imidazole carboxylate; 5-Amino-4-imidazole carboxylate; Acetyl adenylate; Guanosine 3'-phosphate; 2',3'-Cyclic GMP; Imidazolone; 2'-Deoxyinosine 5'-phosphate; P1,P3-Bis(5'-adenosyl) triphosphate; 5'-Benzoylphosphoadenosine; 5'-Butyrylphosphoinosine; 5-Hydroxyisourate; 5-Hydroxy-2-oxo-4-ureido-2,5-dihydro-1H-imidazole-5-carboxylate; 5-Carboxyamino-1-(5-phospho-D-ribosyl)imidazole; N6-Succino-2-amino-2'-deoxyadenylate; dZMP; dZDP; dZTP; 8-Hydroxyadenine; 2,8-Dihydroxyadenine

Modules complete in this genome
- De novo purine biosynthesis, PRPP + glutamine => IMP (M00048)
- Adenine ribonucleotide biosynthesis, IMP => ADP,ATP (M00049)
- Guanine ribonucleotide biosynthesis, IMP => GDP,GTP (M00050)
- Deoxyribonucleotide biosynthesis, ADP/GDP/CDP/UDP => dATP/dGTP/dCTP/dUTP (M00053)
- PRPP biosynthesis, ribose-5P => PRPP (M00005)
- Purine degradation, xanthine => urea (M00546)
- Guanine ribonucleotide degradation, GMP => Urate (M00959)
- Adenine ribonucleotide degradation, AMP => Urate (M00958)

Related pathways
- Pentose phosphate pathway; Arginine biosynthesis; Alanine, aspartate and glutamate metabolism; Glycine, serine and threonine metabolism; Histidine metabolism; Glyoxylate and dicarboxylate metabolism; Thiamine metabolism; Riboflavin metabolism; Folate biosynthesis
